AGORA2 Fusobacterium nucleatum subsp vincentii 4 1 13: Glyoxylate and dicarboxylate metabolism
Organism: Fusobacterium nucleatum subsp vincentii 4 1 13
3 reactions.

1. formamidase, EC 3.5.1.49
   Formamide + Water -> Formate + Ammonium  (cytosol)

2. Glycolaldehyde Dehydrogenase, EC 1.2.1.21
   glycolaldehyde + Water + Nicotinamide adenine dinucleotide -> glycolate + 2 proton + Nicotinamide adenine dinucleotide - reduced  (cytosol)

3. Glycolate dehydrogenase (NAD), EC 1.1.1.26
   glycolate + Nicotinamide adenine dinucleotide <-> glyoxylate + proton + Nicotinamide adenine dinucleotide - reduced  (cytosol)